Protein modification > targeting peptide maturation
Dioscorea dumetorum, MapMan bin assignment (PLAZA 5.0)

Identifier: 18.11
Parent bin: Protein modification
Child terms with annotated genes: Protein modification > targeting peptide maturation > endomembrane system (33); Protein modification > targeting peptide maturation > mitochondrion (19); Protein modification > targeting peptide maturation > plastid (13)

Protein modification > targeting peptide maturation > endomembrane system (33):
DDU002G0525, DDU002G0530, DDU049G0106, DDU233G0008, DDU258G0029, DDU259G0004, DDU285G0009, DDU386G0005, DDU413G0017, DDU421G0062, DDU440G0069, DDU440G0173, DDU469G0139, DDU480G0008, DDU502G0004, DDU512G0356, DDU518G0048, DDU524G0061, DDU525G0012, DDU556G0225, DDU556G0836, DDU565G0370, DDU613G0400, DDU689G0404, DDU689G0513,
DDU709G0008, DDU739G0428, DDU739G0448, DDU739G0569, DDU782G0007, DDU879G0325, DDU890G0009, DDU905G0009

Protein modification > targeting peptide maturation > mitochondrion (19):
- DDU739G0444
- DDU082G0030
- DDU914G0260
- DDU082G0025
- DDU742G0011
- DDU479G0285
- DDU252G0062
- DDU521G0190
- DDU613G0721
- DDU440G0004
- DDU801G0345
- DDU521G0101
- DDU613G0256
- DDU662G0017
- DDU068G0008
- DDU550G0739
- DDU556G0828
- DDU467G0004
- DDU919G0011

Protein modification > targeting peptide maturation > plastid (13):
DDU027G0045, DDU047G0044, DDU106G0012, DDU108G0016, DDU119G0012, DDU122G0006, DDU345G0014, DDU479G0008, DDU501G0079, DDU509G0186, DDU509G0204, DDU613G0538, DDU689G0034
